Phenylalanine metabolism - Rosa chinensis (China rose)
KEGG pathway rcn00360
Organism: Rosa chinensis (China rose) (Eukaryotes > Plants > Eudicots > Rose family)
Derived from the reference map by orthology, which does not show that the pathway is active here.
Class: Metabolism > Amino acid metabolism

[Reactions]
* 5-Carboxy-2-pentenoyl-CoA => (3S)-3-Hydroxyadipyl-CoA. 5-Carboxy-2-pentenoyl-CoA + H2O <=> (3S)-3-Hydroxyadipyl-CoA (R06942, EC 4.2.1.17). Catalysed by enoyl-CoA hydratase: 112200446.
* (3S)-3-Hydroxyadipyl-CoA => 3-Oxoadipyl-CoA. (3S)-3-Hydroxyadipyl-CoA + NAD+ <=> 3-Oxoadipyl-CoA + NADH + H+ (R06941, EC 1.1.1.157). Catalysed by 3-hydroxybutyryl-CoA dehydrogenase: 112167648.
* Phenylpyruvate <=> L-Phenylalanine. L-Phenylalanine + 2-Oxoglutarate <=> Phenylpyruvate + L-Glutamate (R00694, EC 2.6.1.1, 2.6.1.5, 2.6.1.9). Catalysed by aspartate aminotransferase, chloroplastic: 112173781; tyrosine aminotransferase: 112168180, 112188947, 112188948, 112189602; histidinol-phosphate aminotransferase: 112182311; aspartate aminotransferase, cytoplasmic: 112169273, 112169274; aspartate aminotransferase, mitochondrial: 112188006; bifunctional aspartate aminotransferase and glutamate/aspartate-prephenate aminotransferase: 112186138.
* Phenylpyruvate => 2-Hydroxyphenylacetate. Phenylpyruvate + Oxygen <=> 2-Hydroxyphenylacetate + CO2 (R01372, EC 1.13.11.27). Catalysed by 4-hydroxyphenylpyruvate dioxygenase: 112186104, 121048780.
* Phenylpyruvate <=> 2-Hydroxy-3-phenylpropenoate (R01378, EC 5.3.2.1). Catalysed by phenylpyruvate tautomerase: 112191418, 112191523, 112197438.
* 2-Phenylacetamide => Phenylacetic acid. 2-Phenylacetamide + H2O <=> Phenylacetic acid + Ammonia (R02540, EC 3.5.1.4). Catalysed by amidase: 112169017, 112169018, 112173134, 112173655, 112173656, 112173657, 112192585, 112192845, 112193644.
* L-Phenylalanine => trans-Cinnamate. L-Phenylalanine <=> trans-Cinnamate + Ammonia (R00697, EC 4.3.1.24). Catalysed by phenylalanine ammonia-lyase: 112179338, 112182368, 112191949.
* L-Phenylalanine => Phenethylamine. L-Phenylalanine <=> Phenethylamine + CO2 (R00699, EC 4.1.1.28). Catalysed by aromatic-L-amino-acid/L-tryptophan decarboxylase: 112168244, 112168752, 112173098, 112181755, 112203105.
* Phenethylamine <=> Phenylacetaldehyde. Phenethylamine + Oxygen + H2O <=> Phenylacetaldehyde + Ammonia + Hydrogen peroxide (R02613, EC 1.4.3.21). Catalysed by primary-amine oxidase: 112175386, 112175387, 112178568, 112197391, 112198176, 112200056, 112200094.
